L-threonine degradation via oxydo-reductase pathway in Flavobacterium columnare ATCC 49512

Class: Amino-acid degradation. Proteins placed by automatic annotation (unreviewed entries).

Sub-pathway: glycine from L-threonine
Step 2 of 2: glycine C-acetyltransferase (EC 2.3.1.29). Genes: kbl (FCOL_09100, G8XAF8)
  glycine + acetyl-CoA = (2S)-2-amino-3-oxobutanoate + CoA [RHEA:20736]
